Organism: Arabidopsis thaliana
Source: MapMan bin assignment (Mercator4 X4, Ensembl Plants 39)

Genes assigned to this bin (3):
- FD4 (ferredoxin 4)
- FD1 (ferredoxin 1)
- FD3 (ferredoxin 3)

MapMan bin: Photosynthesis > photophosphorylation > linear electron flow > ferredoxin electron carrier
Identifier: 1.1.5.1
Parent bin: Photosynthesis > photophosphorylation > linear electron flow
